Carbohydrate-active enzymes of one genome, by CAZy family (locus or protein name [GenBank protein]).
Glycoside Hydrolases (GH) in 47 proteins; GlycosylTransferases (GT) in 46 proteins; Carbohydrate Esterases (CE) in 6 proteins; Carbohydrate-Binding Modules (CBM) in 9 proteins

GH1 (4): CUC42_05820 [ATX37928.1]; CUC42_11880 (fragment) [ATX35679.1]; CUC42_24375 [ATX37869.1]; CUC42_04760 [ATX34399.1]
GH2 (3): CUC42_18675 (LacZ) [ATX36876.1]; CUC42_03755 [ATX34219.1]; CUC42_11470 [ATX35603.1]
GH3 (2): CUC42_14035 [ATX36053.1]; CUC42_08720 [ATX35111.1]
GH4 (3): CUC42_22015 [ATX37460.1]; CUC42_10845 [ATX35487.1]; CUC42_00105 (fragment) [ATX33562.1]
GH8 (1): CUC42_01195 [ATX33751.1]
GH13 (4): CUC42_21345 (TreC) [ATX37335.1]; CUC42_09760 [ATX35292.1]; CUC42_12910 [ATX35860.1]; CUC42_00945 [ATX33705.1]
GH23 (4): CUC42_04395 [ATX34334.1]; CUC42_13580 [ATX35976.1]; CUC42_06530 [ATX34710.1]; CUC42_20490 [ATX37195.1]
GH23+CBM50+CBM50 (1): CUC42_19325 [ATX36986.1]
GH24 (1): CUC42_16345 [ATX36460.1]
GH31 (2): CUC42_23550 [ATX37730.1]; CUC42_00470 [ATX33617.1]
GH32 (1): CUC42_07530 [ATX34892.1]
GH36 (1): CUC42_14740 [ATX36176.1]
GH37 (2): CUC42_13560 (TreA) [ATX35972.1]; CUC42_01265 (TreF) [ATX33764.1]
GH38 (1): CUC42_16765 [ATX36533.1]
GH63 (1): CUC42_03735 [ATX34215.1]
GH65 (1): CUC42_12875 [ATX35853.1]
GH73 (1): CUC42_14165 (FlgJ) [ATX36079.1]
GH77 (1): CUC42_01955 [ATX33894.1]
GH102 (1): CUC42_05320 [ATX34495.1]
GH103 (1): CUC42_05895 [ATX34605.1]
GH186 (2): CUC42_14330 (MdoG) [ATX37992.1]; CUC42_12505 (MdoD) [ATX35783.1]
GHnc (4): CUC42_05090 [ATX34456.1]; CUC42_25380 [ATX38215.1]; CUC42_00950 [ATX33706.1]; CUC42_14085 [ATX36063.1]
GT1 (2): CUC42_09190 (fragment) [ATX35200.1]; CUC42_09195 (fragment) [ATX35201.1]
GT2 (9): CUC42_08025 [ATX34983.1]; CUC42_00645 [ATX33650.1]; CUC42_01185 (BcsA) [ATX33749.1]; CUC42_18590 [ATX36861.1]; CUC42_09075 [ATX35179.1]; CUC42_00680 [ATX33657.1]; CUC42_14325 [ATX36110.1]; CUC42_14840 (PgaC) [ATX36189.1]; CUC42_09095 [ATX35183.1]
GT4 (8): CUC42_00435 [ATX33614.1]; CUC42_09255 [ATX37946.1]; CUC42_00415 [ATX33610.1]; CUC42_09150 (WcaL) [ATX35193.1]; CUC42_09260 [ATX35212.1]; CUC42_09185 [ATX35199.1]; CUC42_00615 [ATX33644.1]; CUC42_09120 (WcaI) [ATX35188.1]
GT4+GT4+GT4 (1): CUC42_09250 [ATX35211.1]
GT5 (1): CUC42_01875 [ATX33879.1]
GT8 (3): CUC42_00630 [ATX33647.1]; CUC42_00625 [ATX33646.1]; CUC42_00640 [ATX33649.1]
GT9 (3): CUC42_00610 [ATX33643.1]; CUC42_00660 [ATX33653.1]; CUC42_00655 [ATX33652.1]
GT19 (1): CUC42_19480 [ATX37009.1]
GT20 (1): CUC42_09925 [ATX35320.1]
GT26 (1): CUC42_23980 [ATX37802.1]
GT28 (1): CUC42_19965 (MurG) [ATX37102.1]
GT30 (1): CUC42_00605 [ATX33642.1]
GT35 (2): CUC42_01950 [ATX33893.1]; CUC42_01880 [ATX33880.1]
GT51 (4): CUC42_03060 [ATX34097.1]; CUC42_02075 [ATX33917.1]; CUC42_06730 [ATX34749.1]; CUC42_19650 (MrcB) [ATX37042.1]
GT56 (1): CUC42_23990 [ATX37804.1]
GT83 (1): CUC42_08010 [ATX34980.1]
GT119 (2): CUC42_17250 [ATX36617.1]; CUC42_19970 [ATX37103.1]
GT120 (1): CUC42_23985 [ATX37803.1]
GT121 (1): CUC42_00650 [ATX33651.1]
GT137 (1): CUC42_00420 [ATX33611.1]
GTnc (1): CUC42_09085 (WcaC) [ATX35181.1]
CE4+GH153 (1): CUC42_14835 (PgaB) [ATX36188.1]
CE8 (1): CUC42_16540 [ATX36497.1]
CE9 (2): CUC42_17045 [ATX36584.1]; CUC42_03430 (NagA) [ATX34163.1]
CE11 (1): CUC42_19935 (LpxC) [ATX37096.1]
CEnc (1): CUC42_20975 [ATX38048.1]
CBM5+CBM5+CBM5+CBM5+CBM5+GH18 (1): CUC42_02390 [ATX33977.1]
CBM34+GH13 (1): CUC42_18375 [ATX36823.1]
CBM48+GH13 (2): CUC42_01860 [ATX33876.1]; CUC42_01865 [ATX33877.1]
CBM50 (4): CUC42_06075 [ATX34636.1]; CUC42_05675 [ATX34563.1]; CUC42_04950 [ATX34436.1]; CUC42_10220 [ATX35372.1]

The entry described above is Escherichia coli AMA1167.